Ribosome 30S subunit in Isoptericola variabilis 225

Genome GCF_000215105.1 (Actinomycetota); 20 of 21 orthologous groups present.

- RpsA, Ribosomal protein S1 (COG0539): ISOVA_RS07420 (WP_013838625.1, 491 aa)
- RpsB, Ribosomal protein S2 (COG0052): ISOVA_RS06040 (WP_013838360.1, 318 aa)
- RpsC, Ribosomal protein S3 (COG0092): ISOVA_RS03335 (WP_013837844.1, 276 aa)
- RpsD, Ribosomal protein S4 or related protein (COG0522): ISOVA_RS08205 (WP_013838775.1, 208 aa)
- RpsE, Ribosomal protein S5 (COG0098): ISOVA_RS03390 (WP_013837855.1, 224 aa)
- RpsF, Ribosomal protein S6 (COG0360): ISOVA_RS15120 (WP_013840067.1, 95 aa)
- RpsG, Ribosomal protein S7 (COG0049): ISOVA_RS03285 (WP_013837834.1, 156 aa)
- RpsH, Ribosomal protein S8 (COG0096): ISOVA_RS03375 (WP_041294762.1, 132 aa)
- RpsI, Ribosomal protein S9 (COG0103): ISOVA_RS03475 (WP_013837870.1, 162 aa)
- RpsJ, Ribosomal protein S10 (COG0051): ISOVA_RS03300 (WP_013837837.1, 102 aa)
- RpsK, Ribosomal protein S11 (COG0100): ISOVA_RS03435 (WP_013837862.1, 135 aa)
- RpsL, Ribosomal protein S12 (COG0048): ISOVA_RS03280 (WP_013837833.1, 124 aa)
- RpsM, Ribosomal protein S13 (COG0099): ISOVA_RS03430 (WP_013837861.1, 124 aa)
- RpsN, Ribosomal protein S14 (COG0199): ISOVA_RS03370 (WP_013837851.1, 61 aa)
- RpsO, Ribosomal protein S15P/S13E (COG0184): ISOVA_RS06160 (WP_013838384.1, 89 aa)
- RpsP, Ribosomal protein S16 (COG0228): ISOVA_RS05975 (WP_013838347.1, 139 aa)
- RpsQ, Ribosomal protein S17 (COG0186): ISOVA_RS03350 (WP_013837847.1, 98 aa)
- RpsR, Ribosomal protein S18 (COG0238): ISOVA_RS15110 (WP_013840065.1, 78 aa)
- RpsS, Ribosomal protein S19 (COG0185): ISOVA_RS03325 (WP_013837842.1, 93 aa)
- RpsT, Ribosomal protein S20 (COG0268): ISOVA_RS10035 (WP_013839120.1, 86 aa)
Not found in this genome: RpsU (COG0828)
